Organism: Secale cereale

Inferred computationally, by protein orthology, from the curated rice pathway; names of forms and residue numbers follow that pathway's proteins.

Steps (the source gives no order; links and order are inferred where one step's product is used by another):

1. SnRK2 + ATP => phospho-SnRK2 + ADP
Equation: ATP + SnRK2 -> ADP + phospho-SnRK2
Takes place in: cytosol
Enzyme or catalyst: SnRK2, protein kinase activity
Where:
  SnRK2 = any of Homologues of SnRK2-like, SECCE4Rv1G0224140
  Homologues of SnRK2-like = any of SECCEUnv1G0558270, SECCEUnv1G0533120
  phospho-SnRK2 = any of Homologues of phospho-SnRK2 like, phospho-SECCE4Rv1G0224140, phospho-SECCE5Rv1G0354670
  Homologues of phospho-SnRK2 like = any of phospho-SECCEUnv1G0558270, phospho-SECCEUnv1G0533120
  phospho-SECCEUnv1G0558270: with phosphorylated residue
  phospho-SECCEUnv1G0533120: with phosphorylated residue
  phospho-SECCE4Rv1G0224140: with phosphorylated residue
  phospho-SECCE5Rv1G0354670: with phosphorylated residue
Leads to: step 3

2. CPK6-like + 6 Ca++ -> activated CPK6-like
Equation: 4 Ca2+ + CPK6 like -> Activated CPK6 like
Takes place in: cytosol
Inhibitors (-): PP2C
Where:
  CPK6 like = any of SECCE2Rv1G0122590, SECCE6Rv1G0402380
  Activated CPK6 like = complex of 4 Ca2+, CPK6 like
  PP2C = any of SECCE7Rv1G0477360, SECCE1Rv1G0051090, SECCE3Rv1G0198170, SECCE5Rv1G0323840, SECCE1Rv1G0063390
Leads to: step 3

3. SLAC1-like + ATP => phospho-SLAC1-like + ATP
Equation: ATP [cytosol] + SECCE2Rv1G0116140 [plasma membrane] -> ADP [cytosol] + phospho-SECCE2Rv1G0116140 [plasma membrane]
Enzyme or catalyst: phospho-SnRK2 [cytosol], protein kinase activity
Activators (+): Activated CPK6 like [cytosol]
Where:
  phospho-SECCE2Rv1G0116140: with phosphorylated residue

4. PP2C and SAPK8 form an PP2C:SAPK8 complex
Equation: PP2C + SnRK2 -> PP2C:SnRK2 heterodimer
Takes place in: cytosol
Where:
  PP2C:SnRK2 heterodimer = complex of PP2C, SnRK2

5. KAT1-like + ATP -> phospho-KAT1-like + ADP
Equation: SECCE6Rv1G0387780 [plasma membrane] + ATP [cytosol] -> ADP [cytosol] + phospho-SECCE6Rv1G0387780 [plasma membrane]
Where:
  phospho-SECCE6Rv1G0387780: with phosphorylated residue

Genes (13): SECCE1Rv1G0051090, SECCE1Rv1G0063390, SECCE2Rv1G0116140, SECCE2Rv1G0122590, SECCE3Rv1G0198170, SECCE4Rv1G0224140, SECCE5Rv1G0323840, SECCE5Rv1G0354670, SECCE6Rv1G0387780, SECCE6Rv1G0402380, SECCE7Rv1G0477360, SECCEUnv1G0533120, SECCEUnv1G0558270

These steps make up the pathway: Abscisic acid (ABA) mediated signaling
Plant Reactome R-SCR-3899351; GO: abscisic acid-activated signaling pathway (GO:0009738)

Part of: ABA biosynthesis and mediated signaling; Response to Drought; HSFA7/ HSFA6B-regulatory network-induced by drought and ABA.; Response to salinity